Fatty acid biosynthesis in Horticoccus luteus

Class: Lipid metabolism. Proteins placed by automatic annotation (unreviewed entries).

Member: enoyl-[acyl-carrier-protein] reductase (NADH) (EC 1.3.1.9); trans-2-enoyl-CoA reductase (NAD(+)) (EC 1.3.1.44). Genes: fabV (K0B96_10170, A0A8F9TT78)
  a 2,3-saturated acyl-[ACP] + NAD(+) = a (2E)-enoyl-[ACP] + NADH + H(+) [RHEA:10240]
  a 2,3-saturated acyl-CoA + NAD(+) = a (2E)-enoyl-CoA + NADH + H(+) [RHEA:18177]
Member: beta-ketoacyl-[acyl-carrier-protein] synthase III (EC 2.3.1.180). Genes: fabH (K0B96_06060, A0A8F9TZ42)
  malonyl-[ACP] + acetyl-CoA + H(+) = 3-oxobutanoyl-[ACP] + CO2 + CoA [RHEA:12080]
Member: 3-oxoacyl-[acyl-carrier-protein] reductase (EC 1.1.1.100). Genes: fabG (K0B96_04115, A0A8F9TX04)
  a (3R)-hydroxyacyl-[ACP] + NADP(+) = a 3-oxoacyl-[ACP] + NADPH + H(+) [RHEA:17397]
Member: beta-ketoacyl-[acyl-carrier-protein] synthase I (EC 2.3.1.41); beta-ketoacyl-[acyl-carrier-protein] synthase II (EC 2.3.1.179). Genes: fabF (K0B96_04125, A0A8F9TVF9), fabF (K0B96_05440, A0A8F9XKV1)
  a fatty acyl-[ACP] + malonyl-[ACP] + H(+) = a 3-oxoacyl-[ACP] + holo-[ACP] + CO2 [RHEA:22836]
  (9Z)-hexadecenoyl-[ACP] + malonyl-[ACP] + H(+) = 3-oxo-(11Z)-octadecenoyl-[ACP] + holo-[ACP] + CO2 [RHEA:55040]
Other members. Genes: acpP (K0B96_04120, A0A8F9TV39), accB (K0B96_02150, A0A8F9XMW6)
